Protein translocation > nucleus > nucleocytoplasmic transport > nuclear pore complex (NPC) > linker subcomplex
Punica granatum, MapMan bin assignment (PLAZA 5.0)

Identifier: 23.5.1.1.3
Parent bin: Protein translocation > nucleus > nucleocytoplasmic transport > nuclear pore complex (NPC)
Child terms with annotated genes: Protein translocation > nucleus > nucleocytoplasmic transport > nuclear pore complex (NPC) > linker subcomplex > scaffold nucleoporin (NUP88) (1)

Protein translocation > nucleus > nucleocytoplasmic transport > nuclear pore complex (NPC) > linker subcomplex > scaffold nucleoporin (NUP88) (1):
PGR044G2440
